Fatty acids biosynthesis in Pseudodesulfovibrio aespoeensis Aspo-2

Genome GCF_000176915.2 (Thermodesulfobacteriota); 10 of 15 orthologous groups present.

- AccA, Acetyl-CoA carboxylase alpha subunit (COG0825; EC 6.4.1.2): DAES_RS07305 (WP_013514395.1, 748 aa), DAES_RS10480 (WP_013514999.1, 755 aa)
  hydrogencarbonate + acetyl-CoA + ATP = malonyl-CoA + ADP + phosphate + H(+)
- AccC, Biotin carboxylase (COG0439; EC 6.3.4.14): DAES_RS15795 (WP_013516044.1, 396 aa)
  N(6)-biotinyl-L-lysyl-[protein] + hydrogencarbonate + ATP = N(6)-carboxybiotinyl-L-lysyl-[protein] + ADP + phosphate + H(+)
- AccD, Acetyl-CoA carboxylase beta subunit (COG0777; EC 6.4.1.2): DAES_RS07305 (WP_013514395.1, 748 aa), DAES_RS10480 (WP_013514999.1, 755 aa)
  hydrogencarbonate + acetyl-CoA + ATP = malonyl-CoA + ADP + phosphate + H(+)
- FabD, Malonyl CoA-acyl carrier protein transacylase (COG0331; EC 2.3.1.39): DAES_RS15870 (WP_013516060.1, 308 aa)
  holo-[ACP] + malonyl-CoA = malonyl-[ACP] + CoA
- FabH, 3-oxoacyl-[acyl-carrier-protein] synthase III (COG0332; EC 2.3.1.41;EC 2.3.1.180): DAES_RS14025 (WP_157864959.1, 329 aa)
  a fatty acyl-[ACP] + malonyl-[ACP] + H(+) = a 3-oxoacyl-[ACP] + holo-[ACP] + CO2; malonyl-[ACP] + acetyl-CoA + H(+) = 3-oxobutanoyl-[ACP] + CO2 + CoA
- FabG, 3-oxoacyl-[acyl-carrier-protein] reductase (COG1028; EC 1.1.1.100): DAES_RS09930 (WP_013514890.1, 259 aa), DAES_RS10040 (WP_013514912.1, 267 aa), DAES_RS10925 (WP_013515084.1, 233 aa), DAES_RS14020 (WP_013515695.1, 247 aa)
  a (3R)-hydroxyacyl-[ACP] + NADP(+) = a 3-oxoacyl-[ACP] + NADPH + H(+)
- FabA, 3-hydroxymyristoyl/3-hydroxydecanoyl-[acyl carrier protein] dehydratase (COG0764; EC 4.2.1.59): DAES_RS07060 (WP_013514346.1, 152 aa)
  a (3R)-hydroxyacyl-[ACP] = a (2E)-enoyl-[ACP] + H2O
- FabB, 3-oxoacyl-[acyl-carrier-protein] synthase (COG0304; EC 2.3.1.41): DAES_RS14010 (WP_013515693.1, 412 aa)
  a fatty acyl-[ACP] + malonyl-[ACP] + H(+) = a 3-oxoacyl-[ACP] + holo-[ACP] + CO2
- CaiA, Acyl-CoA dehydrogenase (COG1960; EC 1.3.99.-): DAES_RS13400 (WP_013515571.1, 702 aa)
- AcpP, Acyl carrier protein (COG0236): DAES_RS14015 (WP_013515694.1, 78 aa)
Not found in this genome: AccB (COG0511), FabI (COG0623), PaaJ (COG0183), FadB (COG1250), CaiD (COG1024)
